Folate transport and metabolism - Candidatus Kaistella beijingensis
KEGG pathway kbe04981
Organism: Candidatus Kaistella beijingensis (Prokaryotes > Bacteria > Bacteroidota > Kaistella)
Projected from a reference pathway through KEGG orthologs, so not all of it need apply to this organism.
Class: Organismal Systems > Digestive system

Genes:
- J4771_07550: 5-formyltetrahydrofolate cyclo-ligase [K01934; EC 6.3.3.2]
- J4771_11455: dihydrofolate reductase [K00287; EC 1.5.1.3]
- J4771_06590: serine hydroxymethyltransferase [K00600; EC 2.1.2.1]
- J4771_12305: thymidylate synthase [K00560; EC 2.1.1.45]
- metH (J4771_07605): methionine synthase [K00548; EC 2.1.1.13]
- J4771_07610: homocysteine S-methyltransferase family protein [K00548; EC 2.1.1.13]
